Organism: Bos taurus

Inferred computationally, by protein orthology, from the curated human pathway; names of forms and residue numbers follow that pathway's proteins.

Steps, following the curated links (steps without a link are placed after those that make their inputs):

Step 1. SUMO-CRABP2 binds atRA
Inputs: atRA + SUMO-K102-CRABP2 homologue A0A3Q1LX32
Outputs: SUMO-K102-CRABP2:atRA
Takes place in: cytosol
Where:
  atRA = all-trans-retinoic acid
  SUMO-K102-CRABP2 homologue A0A3Q1LX32: with sumoylated lysine at 102
  SUMO-K102-CRABP2:atRA = complex of atRA, SUMO-K102-CRABP2 homologue A0A3Q1LX32
Evidence (PubMed): 15866176, 11909957, 21998312, 7704533
Follows, from another pathway: ALDHs oxidise atRAL to atRA
Next: step 2

Step 2. SUMO-CRABP2:atRA translocates from cytosol to nucleus
Inputs: SUMO-K102-CRABP2:atRA [cytosol]
Outputs: SUMO-K102-CRABP2:atRA [nucleoplasm]
Evidence (PubMed): 15866176, 11909957, 21998312, 7704533
Next: step 3

Step 3. RAR:RXR binds SUMO-CRABP2:atRA
Inputs: RAR:RXR + SUMO-K102-CRABP2:atRA
Outputs: SUMO-CRABP2:atRA:RAR:RXR
Takes place in: nucleoplasm
Where:
  RAR:RXR = any of RARA:RXRA, RARB:RXRB, RARG:RXRG
  RARA:RXRA = complex of phospho-RARA, phospho-RXRA
  phospho-RARA: with sumoylated lysine at 166, sumoylated lysine at 171, sumoylated lysine at 399, O-phospho-L-serine at 219, O-phospho-L-serine at 369
  phospho-RXRA: with O-phospho-L-serine at 21
  RARB:RXRB = complex of RARB, RXRB
  RARG:RXRG = complex of RARG, RXRG
  SUMO-CRABP2:atRA:RAR:RXR = complex of RAR:RXR, SUMO-K102-CRABP2:atRA
Evidence (PubMed): 21998312, 19850744, 18542081, 20215566
Next: step 4

Step 4. SUMO-CRABP2 dissociates from atRA:RAR:RXR
Inputs: SUMO-CRABP2:atRA:RAR:RXR
Outputs: atRA:RAR:RXR + SUMO-K102-CRABP2 homologue A0A3Q1LX32
Takes place in: nucleoplasm
Where:
  atRA:RAR:RXR = complex of RAR:RXR, atRA
Evidence (PubMed): 21998312, 19850744, 18542081, 20215566

Step 5. FABP5 binds atRA
Inputs: atRA + FABP5
Outputs: FABP5:atRA
Takes place in: cytosol
Where:
  FABP5:atRA = complex of atRA, FABP5
Evidence (PubMed): 10493790, 21504868
Follows, from another pathway: ALDHs oxidise atRAL to atRA
Next: step 6

Step 6. FABP5:atRA translocates from cytosol to nucleoplasm
Inputs: FABP5:atRA [cytosol]
Outputs: FABP5:atRA [nucleoplasm]
Evidence (PubMed): 10493790, 21504868
Next: step 7

Step 7. RXRA:PPARD binds FABP5:atRA
Inputs: RXRA:PPARD + FABP5:atRA
Outputs: RXRA:PPARD:atRA:FABP5
Takes place in: nucleoplasm
Where:
  RXRA:PPARD = complex of RXRA, PPARD
  RXRA:PPARD:atRA:FABP5 = complex of RXRA:PPARD, FABP5:atRA
Evidence (PubMed): 20042001, 23991366, 22871568
Next: step 8

Step 8. FABP5 dissociates from RXRA:PPARD:atRA
Inputs: RXRA:PPARD:atRA:FABP5
Outputs: FABP5 + RXRA:PPARD:atRA
Takes place in: nucleoplasm
Where:
  RXRA:PPARD:atRA = complex of atRA, RXRA:PPARD
Evidence (PubMed): 20042001, 23991366, 22871568
Leads on, in another pathway, to: CPT1A transfers PALM to CAR; CPT1B transfers PALM to CAR

Step 9. PDK isozymes phosphorylate PDHC subunit E1
Inputs: 2 ATP + PDH complex
Outputs: p-lipo-PDH + H+ + 2 ADP
Takes place in: mitochondrial matrix
Catalyst: PDK isozyme dimers, pyruvate dehydrogenase (acetyl-transferring) kinase activity (EC 2.7.11.2)
Activated by: NADH | Ac-CoA
Inhibited by: DCA:PDK2 | PYR
Where:
  PDH complex = complex of 6 DLD dimer:2xFAD, 12 PDHX, 22 PDH E1, 20 lipo-K132,K259-DLAT trimer
  DLD dimer:2xFAD = complex of 2 DLD, 2 FAD
  PDH E1 = complex of 2 TDP, 2 Mg2+, 2 PDHB, 2 K+, 2 PDHA1,2
  TDP = thiamine(1+) diphosphate(3-)
  PDHA1,2 = any of PDHA1(31-390), Homologues of PDHA2
  Homologues of PDHA2 = any of PDHA1(28-388), PDHA2
  lipo-K132,K259-DLAT trimer = complex of 3 Lipo-K259-DLAT homologue F1N690
  Lipo-K259-DLAT homologue F1N690: with N6-lipoyl-L-lysine at 259
  p-lipo-PDH = complex of 12 PDHX, 21 PDH E1, 6 aKADH E3 dimer, 20 lipo-K132,K259-DLAT trimer, phosphorylated pyruvate dehydrogenase E1 complex
  aKADH E3 dimer = complex of 2 DLD:FAD
  DLD:FAD = complex of DLD, FAD
  phosphorylated pyruvate dehydrogenase E1 complex = complex of 2 TDP, PDH E1
  PDK isozyme dimers = any of PDK1 dimer, PDK1:PDK2, PDK2 dimer, PDK3 dimer, PDK4 dimer
  PDK1 dimer = complex of 2 PDK1
  PDK1:PDK2 = complex of PDK1, PDK2(?-407)
  PDK2 dimer = complex of 2 PDK2(?-407)
  PDK3 dimer = complex of 2 PDK3(?-406)
  PDK4 dimer = complex of 2 PDK4(?-411)
  DCA:PDK2 = complex of DCA, PDK2(?-407)
  DCA = dichloroacetate [Guide to Pharmacology:4518]
  Ac-CoA = acetyl-CoA(4-)
  PYR = pyruvate
Evidence (PubMed): 37238738, 7499431, 33739396, 15491150, 11485553, 11486000, 9405293, 8798399
Follows, from another pathway: DLAT trimer transfers acetyl to CoA; PDP1,2 dephosphorylate p-lipo-PDH
Leads on, in another pathway, to: PDP1,2 dephosphorylate p-lipo-PDH

Step 10. Acitretin binds to RAR:RXR
Inputs: RAR:RXR + acitretin
Outputs: RAR:RXR:acitretin
Takes place in: nucleoplasm
Where:
  acitretin = acitretin [Guide to Pharmacology:7598]
  RAR:RXR:acitretin = complex of RAR:RXR, acitretin
Evidence (PubMed): 28223920, 20676056, 26069148, 28367112, 19144697

Members (sub-pathways included) (47): 20ALPHA-HSD, A0A3Q1LX32, ADH1C, ADH4, AKR1C4, ALDH1A1, ALDH1A2, ALDH1A3, ALDH8A1, CRABP1, CYP26A1, CYP26B1, CYP26C1, DHRS3, DHRS4, DHRS9, DLD, F1MK69, F1N690, FABP5, LOC132342089, LOC132342107, LOC506594, LOC782884, M0QW21, PDHA1, PDHA2, PDHB, PDHX, PDK1, PDK2, PDK3, PDK4, PPARD, RARA, RARB, RARG, RDH10, RDH11, RDH13, RDH14, RDH16, RDH5, RXRA, RXRB, RXRG, SDR16C5

Pathway: Signaling by Retinoic Acid
Reactome R-BTA-5362517

Parent pathway: Signaling by Nuclear Receptors
Sub-pathways:
- RA biosynthesis pathway

Evidence (PubMed): 24393720, 21718801, 21529158, 21621639